A KEGG organism pathway
Organism: Dietzia timorensis (Prokaryotes > Bacteria > Actinomycetota > Dietzia)
Projected from a reference pathway through KEGG orthologs, so not all of it need apply to this organism.

## Reactions
Formaldehyde => Formate. Formaldehyde + NAD+ + H2O <=> Formate + NADH + H+ (R00604, EC 1.2.1.46). Catalysed by glutathione-independent formaldehyde dehydrogenase: BJL86_2926.
Formaldehyde => Formate. 2 Formaldehyde + H2O <=> Formate + Methanol (R00614, EC 1.2.98.1). Catalysed by formaldehyde dismutase / methanol dehydrogenase: BJL86_1140.
Chloroacetaldehyde => Chloroacetic acid. Chloroacetaldehyde + NAD+ + H2O <=> Chloroacetic acid + NADH + H+ (R05286, EC 1.2.1.3). Catalysed by aldehyde dehydrogenase (NAD+): BJL86_0405, BJL86_0939, BJL86_2464.
trans-3-Chloroallyl aldehyde => trans-3-Chloroacrylic acid. trans-3-Chloroallyl aldehyde + H2O <=> trans-3-Chloroacrylic acid + 2 H+ (R05237, EC 1.2.1.3). Catalysed by aldehyde dehydrogenase (NAD+): BJL86_0405, BJL86_0939, BJL86_2464.
cis-3-Chloroallyl aldehyde => cis-3-Chloroacrylic acid. cis-3-Chloroallyl aldehyde + H2O <=> cis-3-Chloroacrylic acid + 2 H+ (R05238, EC 1.2.1.3). Catalysed by aldehyde dehydrogenase (NAD+): BJL86_0405, BJL86_0939, BJL86_2464.

Name of this pathway: Chloroalkane and chloroalkene degradation - Dietzia timorensis
KEGG pathway dtm00625
Class: Metabolism > Xenobiotics biodegradation and metabolism
